Cytoskeleton organisation > microfilament network > myosin microfilament-based motor protein activities > myosin receptor (MyoB)
Magnolia biondii, MapMan bin assignment (PLAZA 5.0)

Identifier: 20.2.4.3
Parent bin: Cytoskeleton organisation > microfilament network > myosin microfilament-based motor protein activities

Genes assigned to this bin (7):
MBI04_g38147_MAGBIO MBI05_g23635_MAGBIO MBI11_g10263_MAGBIO MBI11_g43388_MAGBIO MBI12_g08775_MAGBIO MBI19_g02464_MAGBIO MBI19_g46595_MAGBIO
